Organism: Mus musculus
Source: TargetScanHuman 8.0
Method: default predictions from seed matches in 3' UTRs; a lower score predicts stronger repression; sites lie in this species' sequence aligned to the human 3' UTR, and genes are matched by the human symbol

Cumulative weighted context++ score -0.4 or lower (250):
Casp3, Arid3b, Marchf9, Ddx19b, Ptafr, Zpld1, Klk10, Stk40, Tgfbr1, Fgf23, Prr18, Arl4d, Tram2, Ddi2, Stimate, Nras, Begain, Qars1, Tmem41a, Marveld2, Slc25a18, CXorf36, Gpr61, Stx3, Tbkbp1,
Nhlrc3, Xkr4, Btbd9, Pald1, Plekhg7-ps1, Uhrf2, Hic2, Efhd2, Myorg, Lin28a, Nme4, Scn11a, Rnf7, Cdk8, Acvr1c, Pbx1, Ercc4, Slf2, Xkr8, Amot, Lmln, Vgll3, Ccnf, Loricrin, Bach1,
Zfyve26, Frmd4b, Ngf, Ccnj, Snx30, Rab11fip4, Hand1, Lrig2, Foxp2, Igf2bp3, Apbb3, Adamts8, Prdm5, Zbtb37, Pou2f1, ZNF275, Skil, Trim68, Letmd1, Tgds, Elp1, Ttll4, Vstm5, Cacng4, Prkar2a,
Dusp22, Cd200r1, Lrrc20, Igf1r, Ccdc71l, Igf2bp2, Onecut2, Dpp3, Atosb, Hmga1, Slc25a24, Wnt9a, Gale, Fam222b, Sec16b, Dtx2, Cyp19a1, Klhl6, Gng5, Hif3a, Xrn1, Smim3, Onecut1, Limd2, Glrx,
Il10, Gipc1, Mdm4, Klhdc8b, Abcc10, Il13, Galnt1, Siral2, Psors1c2, C8orf58, Adrb2, Ctns, Aen, Socs1, Pdpk1, Lalba, Hoxc11, Cpa4, Cpeb4, Onecut3, Gas7, Usp44, AC068987.1, Calm1, Fign,
Fasl, Zc3h3, Rdh10, Bend4, CTB-54O9.9, Pdpr, Mab21l3, Arhgef38, Edn1, Tmem231, Pappa, Eef2k, Eogt, Pard6b, Best2, Trim71, E2f5, Zbtb16, Sall4, Abcb9, C19orf47, Pcgf3, Cep135, Lrig3, Nr6a1,
Diaph2, Hoxa1, Gpatch3, Pde12, Timm17b, Cpeb1, Usp38, Lcor, Lbr, Igdcc3, Ndst2, Slamf6, Klhl23, Zfp512b, Crct1, C20orf194, Bzw1, Iars1, Thra, Vangl2, Cpeb2, Mib1, Tarbp2, Bdp1, Arid3a,
Cdc34, C15orf39, Kctd21, Igf2bp1, Mapk6, Nynrin, Ppp1r15b, Pla2g3, Gan, Trabd, Samd12, Kctd17, E2f6, Slc25a27, Mxd1, Riok3, Col27a1, Osmr, Smug1, Pbx2, Cldn12, Slc12a9, Rab15, Liph, Limk2,
Ero1a, Parm1, C1orf233, Map4k3, Mycn, Hoxa9, Atpaf1, Zfp710, Zbtb26, Rspo2, Adrb3, Zfp689, Gnptab, Rdx, Chp1, B3GNT1, Pbx3, Smarcad1, Sack1g, Coil, Slc60a1, Gatm, Eif4g2, AC010441.1, Tet3,
Thrsp, Dpf2, Ppargc1b, Ccnd2, Zcchc3, Igsf1, Yod1, Gpr157, Hmga2, Nek3, Lin28b, Kpna4, Trim41, Peg10, Rnft1, Dnase1l2, Lpgat1, Sowaha, Ddx19a, Cyb561d1, Slc5a9, Rgs16, Hoxb1, Ccr7, Cntrl

Score from -0.4 to -0.2 (483):
Abcc5 Abhd14a Abhd17c AC023632.1 AC140061.12 Acer2 Acsl6 Acvr1b Adam15 Adamts14 Adamts5 Adipor2 Adrb1 Ago1 Ago3 Ago4 Ahctf1 Akap6 Amer3 Ammecr1l Angptl2 Ankrd52 Ap1s1 Apba1 Appbp2
Aqp4 Arhgap20 Arhgap28 Arhgef15 Ark2c Arl5a Armc8 Arrdc4 Arsi Asap1 Atg16l1 Atp2a2 Atp2b4 Atp8b4 Atxn1l Atxn7l3 Atxn7l3b B3gat1 B3gnt7 Bahd1 Bcap29 Bcat1 Bcl2l1 Bcl7a Bet1l
Bin3 Bloc1s6 Bmp5 Brwd3 Bsnd Btbd3 Btg2 Bzw2 C15orf41 C20orf112 C5orf51 C6orf211 C9orf41 Cacnb4 Cadm2 CALML5 Caln1 Calu Caskin1 CASP5 Cbfa2t3 Cbl Cbx2 Ccdc141 Ccdc177
Ccnd1 Ccny Cd86 Cdc25a Cdh22 Cdv3 Cebpd Cemip2 Cers3 Cert1 Chd7 Chrd Chrna7 Chst3 Chsy3 Clcn5 Clp1 Cnnm4 Col14a1 Col15a1 Col1a1 Col1a2 Col24a1 Col4a1 Col4a2
Col4a5 Col5a2 Col9a1 Col9a3 Cpd Cpeb3 Cped1 Cpsf4 Crb2 Crk Cry2 Ctdspl2 Cyp46a1 Cyth3 D630045J12Rik Dab1 Dagla Dapk1 Dcaf15 Dcun1d2 Dcun1d3 Dlc1 Dlgap4 Dlst Dmp1
Dnajb9 Dnajc1 Dpysl3 Dtx4 Dusp1 Dusp16 Dusp4 Dusp9 Dyrk1a E2f2 Edem1 Edem3 Eea1 Egln2 Elovl4 Entrep2 Epha3 Epha4 Ergic1 Espl1 Etnk2 Fam135a Fam184b Fam43a Fastk
Fbxo30 Fbxo32 Fgd6 Fgf11 Fhip2b Fndc3a Fnip1 Fnip2 Frk Fsd1l Fsd2 Fzd3 Fzd4 Gabpa Gabra6 Galnt15 Galnt2 Gcnt4 Gdf6 Gdpd1 Gjd2 Gnal Gns Golga4 Golga7
Gpatch2 Gpcpd1 Gpr137 Gpr156 Gpr26 Gpr63 Gramd1c Greb1l Grin2b Grpel2 Gsg1l Gtf2i Habp4 Has2 Hdx Hectd2 Hif1an Hip1 Hipk2 Hk2 Hlf Hook1 Hoxd1 HSPE1-MOB4 Igdcc4
Iglon5 Ikbke Ikzf2 Impg2 Inpp5a Insr Ints2 Ints6l Intu Irf4 Irs2 Itgb3 Itgb8 Itsn1 Kcnc1 Kcnj3 Kcnq4 Kdm3a KIAA1147 KIAA1958 Kif2a Klf9 Klhl13 Klhl9 Kpna1
Kremen1 Lbh Lgr4 Limd1 Lingo1 Lmx1a Loxl4 Lratd2 Lrrc59 Lrrc8b Lsm11 Luc7l3 Lvrn Map3k1 Map3k2 Map3k3 Mbtd1 Mbtps2 Mdfi Med6 Med8 Mef2d Meis1 Meis2 Mex3a
Mga Mgll Mief1 Mmp11 Mob4 Msi2 Msn Mvb12b Mycbp Mycl Myrip Naa20 Naa30 Nat8l Nceh1 Nefm Nek9 Nemp1 Nfxl1 Nhlrc2 Nid2 Nipal4 Nkd1 Nkiras2 Nlrc5
Nova1 Npepl1 Nrk Nrp2 Nsmce2 Ntn1 Nup155 Olr1 Osbpl3 Ostf1 Palm3 Panx2 Parp8 Pcdh19 Pcdh20 Pcp4l1 Pcyt1b Pdgfb Pdhb Pdss1 Pgm2l1 Pgrmc1 Phactr2 Pias4 Piga
Pigu Pitpnm3 Pkn2 Pla2g15 Plcxd3 Pld3 Pld5 Plekha8 Plekho1 Plpp6 Plxna4 Plxnc1 Plxnd1 Pmaip1 Pogz Pou6f2 Ppp1r16b Ppp2r2a Ppp3ca Prdm1 Prkaa2 Prrx1 Psd3 Psenen Ptar1
Ptprd Ptpru Purb Pxdn Pxmp4 Rab40c RAD51L3-RFFL Ralb Rasl10a Rasl10b Rb1 Rbfox1 Rbfox2 Rbms1 Rcn1 Rffl Rfx6 Rgma Rgs17 Rictor Rnf20 Rnf38 Rnf39 Rnf44 Rorc
Rpusd2 Rragd Rrm2 Rrp1b Rtl9 Runx1t1 Sall3 Sass6 Sbk1 Scn4b Scrt2 Scyl3 Sdk1 Sec14l1 Sec14l5 Sema4c Sema4g Senp2 Senp5 Sh2b3 Skida1 Slc10a7 Slc16a14 Slc16a9 Slc20a1
Slc26a9 Slc2a12 Slc30a1 Slc30a4 Slc35c1 Slc45a4 Slc4a4 Slc5a6 Slc6a15 Slc6a5 Slc7a14 Slc8a2 Slc9a9 Slco5a1 Smarcc1 Snap23 Snn Snx5 Sox13 Sp8 Spag7 Speg Spocd1 Spred3 Srek1ip1
Srgap3 Srr Ssh1 St6gal1 St8sia1 Stab2 Stard13 Stard3nl Stox2 Strbp Stx17 Stxbp5 Surf4 Swt1 Syncrip Syt1 Syt2 Tab2 Taok1 Tbx5 Tcta Tenm2 Tfr2 Tgfbr3 Thbs1
Tln1 Tlnrd1 Tmc7 Tmem121b Tmem178b Tmem65 Tmod2 Tmprss2 Tmtc3 Tnfaip3 Tnfrsf1b Tnik Tor1aip2 Trank1 Trhde Trib1 Trib2 Trpm6 Tsc1 Tsc22d2 Tspan18 Tspan5 Tspear Txlna Txn2
Ube2g2 Ugcg Unc5a Usp21 Usp47 USP6 Utrn Vash2 Vav3 Vps26b Vsnl1 Wasl Wdr37 Wnk3 Wnt9b Xk Xkr7 Xkrx Ythdf3 Yy1 Zbtb10 Zbtb39 Zbtb5 Zc3hav1l Zfp202
Zfp341 Zfp451 Zfp516 Zfp697 Zfp740 ZNF282 ZNF362 Zswim4

Score weaker than -0.2, or not scored (313):
Aak1, Aass, Abcg1, Abl2, Acvr2a, Acvr2b, Adamts15, Adamts20, Adcy9, Adgrl1, Agap1, Aifm1, Aldh6a1, Ankfy1, Ankrd28, Arl5b, Arpp19, Atg4b, Atp2b3, B3galt1, B3gat3, Bbx, Bnc2, Bsn, C11orf84,
C14orf28, C16orf52, C17orf85, C1galt1, C1orf147, C2cd4a, C2orf68, C6orf203, C7orf73, Cacfd1, Cacna1e, Cask, Cbx5, Ccdc180, Ccdc93, Ccnt2, Cdk6, Cdyl, Cecr2, Celf1, Cep164, Cep85l, Cercam, Cgnl1, Chd4,
Chd9, Chic1, CHRFAM7A, Cilk1, Clasp2, Clpb, Cnot2, Cnot6l, Col3a1, Cpm, Csnk2a1, Csrnp3, Ctif, Dcx, Ddn, Dgki, Dhx57, Dld, Dmd, Dnaja2, Dnajb14, Dock3, Dst, Dusp7, Dvl3,
Dyrk2, Dzip1, Eda, Egr3, Eif5b, Elf4, Elk4, Entpd7, Epb41l1, Ercc6, Ergic2, Etnk1, Exoc5, Farp1, Faxc, Fbxl19, Fgf5, Fndc3b, Fras1, Frem2, Frmd5, Frs2, Fstl4, G3bp1, Gabbr2,
Garem1, Gdap2, Ghr, Golga7b, Golt1b, Gpat4, Gpc4, Gramd1b, Greb1, Grid2ip, Grik2, Grin3a, Gspt1, Hand2, Hcfc2, Hdlbp, Hectd4, Helz, Hic1, Hnrnpa1, Idh2, Igf1, Igf2, Il6ra, Ino80d,
Ipo11, Katnbl1, Kcmf1, Kcna6, Kcnc2, Kcnc3, Kcnc4, Khnyn, KIAA0930, Kif21b, Klf8, Kmt2d, Kmt2e, Lcorl, Leprotl1, Lipt2, Lmbrd2, Lonrf3, Lrfn4, Ltn1, Map3k9, Map4k4, Mapk8, Matcap1, Mbd2,
Mef2c, Mgat4a, Mical2, Mllt10, Mlxip, Mon2, Msantd3, Mtdh, Mxd4, Myo1f, Nap1l1, Napepld, Ncoa1, Ncor1, Nedd4l, Nipa1, Nkap, Nlk, Nme6, Nsd1, Numbl, Nxt2, Otof, Otud7a, P4ha2,
Pacs2, Pag1, Pak1, Pax3, Pcyox1, Pdp2, Pdzd8, Peak1, Phf8, Pi4k2b, Pik3ip1, Plagl2, Plekhh1, Plxna2, Poglut1, Polr3d, Ppargc1a, Ppm1f, Ppme1, Ppp1r12b, Pptc7, Prkab2, Prlr, Prpf38b, Prr14l,
Psd4, Pygo2, Rab30, Rab3gap2, Rab6b, Rab8b, Ralgps1, Ranbp2, Rasgrf2, Rasgrp1, Rbm38, Rbms2, Rbpj, Reep1, Rimkla, Rims3, Rnf170, Rnf217, Rnf8, Robo1, RP1-170O19.20, Rps6ka3, Rsf1, Sap30l, Sbno1,
Scd1, Scn5a, Scn8a, Scube3, Sema4f, Sesn3, Sestd1, Sfmbt1, Slc10a6, Slc22a23, Slc25a4, Slc31a1, Slc35d2, Slc38a9, Slc66a1, Slc8b1, Slk, Smad2, Smim13, Snx16, Snx6, Socs4, Socs7, Sox6, Spata2,
Spryd4, Sptbn4, Srd5a3, Srebf2, Srek1, Srgap1, Stat3, Stk24, Styx, Sub1, Suv39h2, Synj2bp, Syt11, Syt7, Taf9b, Tasor, Tbc1d19, Tead3, Tecpr2, Tet2, Tex261, Thoc2, Tia1, Tlr5, Tmed5,
Tmem167, Tmem233, Tmppe, Tmx4, Tnfaip8l3, Tob2, Trim67, Tspan2, Ttl, Tusc2, Tut4, Txlng, Ubn2, Uggt1, Ulk2, Usp12, Usp24, Usp32, Usp49, Vcf1, Vcpip1, Wapl, Wdfy2, Wipi2, Wnt1,
Xpot, Xylt1, Yaf2, Zfp24, Zfp322a, Zfp354a, Zfp354b, Zfp462, Zfp583, Zfp641, Zfp652, ZNF644, Zswim5

microRNA family: let-7-5p/miR-98-5p (seed GAGGUAG)
Members: mmu-let-7a-5p UGAGGUAGUAGGUUGUAUAGUU; mmu-let-7b-5p UGAGGUAGUAGGUUGUGUGGUU; mmu-let-7c-5p UGAGGUAGUAGGUUGUAUGGUU; mmu-let-7d-5p AGAGGUAGUAGGUUGCAUAGUU; mmu-let-7e-5p UGAGGUAGGAGGUUGUAUAGUU; mmu-let-7f-5p UGAGGUAGUAGAUUGUAUAGUU; mmu-let-7g-5p UGAGGUAGUAGUUUGUACAGUU; mmu-let-7i-5p UGAGGUAGUAGUUUGUGCUGUU; mmu-let-7k UGAGGUAGGAGGUUGUGUG; mmu-miR-1961 UGAGGUAGUAGUUAGAA; mmu-miR-98-5p UGAGGUAGUAAGUUGUAUUGUU
